Pathway: Fatty acid degradation - Alloyangia pacifica
KEGG pathway ypac00071
Organism: Alloyangia pacifica (Prokaryotes > Bacteria > Alphaproteobacteria > Alloyangia)
Projected from a reference pathway through KEGG orthologs, so not all of it need apply to this organism.
Only part of this genome's gene assignments is listed here.
Class: Metabolism > Lipid metabolism

[beta-Oxidation (module M00087, complete in this genome)]
Step 1: Palmitoyl-CoA => trans-Hexadec-2-enoyl-CoA. Palmitoyl-CoA + FAD <=> trans-Hexadec-2-enoyl-CoA + FADH2 (R01279, EC 1.3.8.7). Catalysed by acyl-CoA dehydrogenase: CEW88_20170.
Step 2: trans-Hexadec-2-enoyl-CoA <=> (S)-3-Hydroxyhexadecanoyl-CoA. (S)-3-Hydroxyhexadecanoyl-CoA <=> trans-Hexadec-2-enoyl-CoA + H2O (R04738, EC 4.2.1.17). Catalysed by 3-hydroxyacyl-CoA dehydrogenase / enoyl-CoA hydratase / 3-hydroxybutyryl-CoA epimerase: CEW88_11080.
Step 3: (S)-3-Hydroxyhexadecanoyl-CoA <=> 3-Oxopalmitoyl-CoA. (S)-3-Hydroxyhexadecanoyl-CoA + NAD+ <=> 3-Oxopalmitoyl-CoA + NADH + H+ (R04737, EC 1.1.1.35). Catalysed by 3-hydroxyacyl-CoA dehydrogenase / enoyl-CoA hydratase / 3-hydroxybutyryl-CoA epimerase: CEW88_11080; 3-hydroxyacyl-CoA dehydrogenase: CEW88_05475, CEW88_22720, CEW88_23085.
Step 4: 3-Oxopalmitoyl-CoA <=> Tetradecanoyl-CoA + Acetyl-CoA. Tetradecanoyl-CoA + Acetyl-CoA <=> CoA + 3-Oxopalmitoyl-CoA (R03991, EC 2.3.1.16). Catalysed by acetyl-CoA acyltransferase: CEW88_23080.
Step 5: Tetradecanoyl-CoA => trans-Tetradec-2-enoyl-CoA. Tetradecanoyl-CoA + FAD <=> trans-Tetradec-2-enoyl-CoA + FADH2 (R03990, EC 1.3.8.7). Catalysed by acyl-CoA dehydrogenase: CEW88_20170.
Step 6: trans-Tetradec-2-enoyl-CoA <=> (S)-3-Hydroxytetradecanoyl-CoA. (S)-3-Hydroxytetradecanoyl-CoA <=> trans-Tetradec-2-enoyl-CoA + H2O (R04740, EC 4.2.1.17). Catalysed by 3-hydroxyacyl-CoA dehydrogenase / enoyl-CoA hydratase / 3-hydroxybutyryl-CoA epimerase: CEW88_11080.
Step 7: (S)-3-Hydroxytetradecanoyl-CoA <=> 3-Oxotetradecanoyl-CoA. (S)-3-Hydroxytetradecanoyl-CoA + NAD+ <=> 3-Oxotetradecanoyl-CoA + NADH (R04739, EC 1.1.1.35). Catalysed by 3-hydroxyacyl-CoA dehydrogenase / enoyl-CoA hydratase / 3-hydroxybutyryl-CoA epimerase: CEW88_11080; 3-hydroxyacyl-CoA dehydrogenase: CEW88_05475, CEW88_22720, CEW88_23085.
Step 8: 3-Oxotetradecanoyl-CoA <=> Lauroyl-CoA + Acetyl-CoA. Lauroyl-CoA + Acetyl-CoA <=> CoA + 3-Oxotetradecanoyl-CoA (R03858, EC 2.3.1.16). Catalysed by acetyl-CoA acyltransferase: CEW88_23080.
Step 9: Lauroyl-CoA => 2-trans-Dodecenoyl-CoA. Lauroyl-CoA + FAD <=> 2-trans-Dodecenoyl-CoA + FADH2 (R03857, EC 1.3.8.7). Catalysed by acyl-CoA dehydrogenase: CEW88_20170.
Step 10: 2-trans-Dodecenoyl-CoA <=> (S)-3-Hydroxydodecanoyl-CoA. (S)-3-Hydroxydodecanoyl-CoA <=> 2-trans-Dodecenoyl-CoA + H2O (R04170, EC 4.2.1.17). Catalysed by 3-hydroxyacyl-CoA dehydrogenase / enoyl-CoA hydratase / 3-hydroxybutyryl-CoA epimerase: CEW88_11080.
Step 11: (S)-3-Hydroxydodecanoyl-CoA <=> 3-Oxododecanoyl-CoA. (S)-3-Hydroxydodecanoyl-CoA + NAD+ <=> 3-Oxododecanoyl-CoA + NADH + H+ (R04741, EC 1.1.1.35). Catalysed by 3-hydroxyacyl-CoA dehydrogenase / enoyl-CoA hydratase / 3-hydroxybutyryl-CoA epimerase: CEW88_11080; 3-hydroxyacyl-CoA dehydrogenase: CEW88_05475, CEW88_22720, CEW88_23085.
Step 12: 3-Oxododecanoyl-CoA <=> Decanoyl-CoA + Acetyl-CoA. Decanoyl-CoA + Acetyl-CoA <=> CoA + 3-Oxododecanoyl-CoA (R04742, EC 2.3.1.16). Catalysed by acetyl-CoA acyltransferase: CEW88_23080.
Step 13: Decanoyl-CoA => trans-Dec-2-enoyl-CoA. Decanoyl-CoA + FAD <=> trans-Dec-2-enoyl-CoA + FADH2 (R04754, EC 1.3.8.7). Catalysed by acyl-CoA dehydrogenase: CEW88_20170.
Step 14: trans-Dec-2-enoyl-CoA <=> (S)-Hydroxydecanoyl-CoA. (S)-Hydroxydecanoyl-CoA <=> trans-Dec-2-enoyl-CoA + H2O (R04744, EC 4.2.1.17). Catalysed by 3-hydroxyacyl-CoA dehydrogenase / enoyl-CoA hydratase / 3-hydroxybutyryl-CoA epimerase: CEW88_11080.
Step 15: (S)-Hydroxydecanoyl-CoA <=> 3-Oxodecanoyl-CoA. (S)-Hydroxydecanoyl-CoA + NAD+ <=> 3-Oxodecanoyl-CoA + NADH + H+ (R04743, EC 1.1.1.35). Catalysed by 3-hydroxyacyl-CoA dehydrogenase: CEW88_05475, CEW88_22720, CEW88_23085.
Step 16: 3-Oxodecanoyl-CoA <=> Octanoyl-CoA + Acetyl-CoA. Octanoyl-CoA + Acetyl-CoA <=> CoA + 3-Oxodecanoyl-CoA (R03778, EC 2.3.1.16). Catalysed by acetyl-CoA acyltransferase: CEW88_23080.
Step 17: Octanoyl-CoA => trans-Oct-2-enoyl-CoA. Octanoyl-CoA + FAD <=> trans-Oct-2-enoyl-CoA + FADH2 (R03777, EC 1.3.8.7). Catalysed by acyl-CoA dehydrogenase: CEW88_20170.
Step 18: trans-Oct-2-enoyl-CoA <=> (S)-3-Hydroxyoctanoyl-CoA. (S)-3-Hydroxyoctanoyl-CoA <=> trans-Oct-2-enoyl-CoA + H2O (R04746, EC 4.2.1.17). Catalysed by 3-hydroxyacyl-CoA dehydrogenase / enoyl-CoA hydratase / 3-hydroxybutyryl-CoA epimerase: CEW88_11080.
Step 19: (S)-3-Hydroxyoctanoyl-CoA <=> 3-Oxooctanoyl-CoA. (S)-3-Hydroxyoctanoyl-CoA + NAD+ <=> 3-Oxooctanoyl-CoA + NADH + H+ (R04745, EC 1.1.1.35). Catalysed by 3-hydroxyacyl-CoA dehydrogenase / enoyl-CoA hydratase / 3-hydroxybutyryl-CoA epimerase: CEW88_11080; 3-hydroxyacyl-CoA dehydrogenase: CEW88_05475, CEW88_22720, CEW88_23085.
Step 20: 3-Oxooctanoyl-CoA <=> Hexanoyl-CoA + Acetyl-CoA. Hexanoyl-CoA + Acetyl-CoA <=> CoA + 3-Oxooctanoyl-CoA (R04747, EC 2.3.1.16). Catalysed by acetyl-CoA acyltransferase: CEW88_23080.
Step 21: Hexanoyl-CoA => trans-Hex-2-enoyl-CoA. Hexanoyl-CoA + FAD <=> trans-Hex-2-enoyl-CoA + FADH2 (R04751, EC 1.3.8.7). Catalysed by acyl-CoA dehydrogenase: CEW88_20170.
Step 22: trans-Hex-2-enoyl-CoA <=> (S)-Hydroxyhexanoyl-CoA. (S)-Hydroxyhexanoyl-CoA <=> trans-Hex-2-enoyl-CoA + H2O (R04749, EC 4.2.1.17). Catalysed by 3-hydroxyacyl-CoA dehydrogenase / enoyl-CoA hydratase / 3-hydroxybutyryl-CoA epimerase: CEW88_11080.
Step 23: (S)-Hydroxyhexanoyl-CoA <=> 3-Oxohexanoyl-CoA. (S)-Hydroxyhexanoyl-CoA + NAD+ <=> 3-Oxohexanoyl-CoA + NADH + H+ (R04748, EC 1.1.1.35). Catalysed by 3-hydroxyacyl-CoA dehydrogenase / enoyl-CoA hydratase / 3-hydroxybutyryl-CoA epimerase: CEW88_11080; 3-hydroxyacyl-CoA dehydrogenase: CEW88_05475, CEW88_22720, CEW88_23085.
Step 24: 3-Oxohexanoyl-CoA <=> Butanoyl-CoA + Acetyl-CoA. Acetyl-CoA + Butanoyl-CoA <=> CoA + 3-Oxohexanoyl-CoA (R01177, EC 2.3.1.16, 2.3.1.9). Catalysed by acetyl-CoA C-acetyltransferase: CEW88_01005, CEW88_02675, CEW88_10920, CEW88_11070, CEW88_21605, CEW88_23930; acetyl-CoA acyltransferase: CEW88_23080.
Step 25: Butanoyl-CoA => Crotonoyl-CoA. Butanoyl-CoA + FAD <=> FADH2 + Crotonoyl-CoA (R01175, EC 1.3.8.7). Catalysed by acyl-CoA dehydrogenase: CEW88_20170.
Step 26: Crotonoyl-CoA <=> (S)-3-Hydroxybutanoyl-CoA. (S)-3-Hydroxybutanoyl-CoA <=> Crotonoyl-CoA + H2O (R03026, EC 4.2.1.17). Catalysed by 3-hydroxyacyl-CoA dehydrogenase / enoyl-CoA hydratase / 3-hydroxybutyryl-CoA epimerase: CEW88_11080.
Step 27: (S)-3-Hydroxybutanoyl-CoA <=> Acetoacetyl-CoA. (S)-3-Hydroxybutanoyl-CoA + NAD+ <=> Acetoacetyl-CoA + NADH + H+ (R01975, EC 1.1.1.35). Catalysed by 3-hydroxyacyl-CoA dehydrogenase / enoyl-CoA hydratase / 3-hydroxybutyryl-CoA epimerase: CEW88_11080; 3-hydroxyacyl-CoA dehydrogenase: CEW88_05475, CEW88_22720, CEW88_23085.
Step 28: Acetoacetyl-CoA <=> Acetyl-CoA. 2 Acetyl-CoA <=> CoA + Acetoacetyl-CoA (R00238, EC 2.3.1.16, 2.3.1.9). Catalysed by acetyl-CoA C-acetyltransferase: CEW88_01005, CEW88_02675, CEW88_10920, CEW88_11070, CEW88_21605, CEW88_23930; acetyl-CoA acyltransferase: CEW88_23080.

[Further reactions]
- Hexadecanoic acid <=> Palmitoyl-CoA. ATP + Hexadecanoic acid + CoA <=> AMP + Palmitoyl-CoA + Diphosphate (R01280, EC 6.2.1.3). Catalysed by long-chain-fatty-acid---CoA ligase: CEW88_16825, CEW88_23070, CEW88_23925.
- (S)-3-Hydroxybutanoyl-CoA <=> (R)-3-Hydroxybutanoyl-CoA (R03276, EC 5.1.2.3). Catalysed by 3-hydroxyacyl-CoA dehydrogenase / enoyl-CoA hydratase / 3-hydroxybutyryl-CoA epimerase: CEW88_11080.
- Glutaryl-CoA => Crotonoyl-CoA. Glutaryl-CoA + FAD <=> FADH2 + Crotonoyl-CoA + CO2 (R02487, EC 1.3.8.6). Catalysed by glutaryl-CoA dehydrogenase: CEW88_01080.
- Primary alcohol <=> Aldehyde. Primary alcohol + NAD+ <=> Aldehyde + NADH + H+ (R00623, EC 1.1.1.1). Catalysed by S-(hydroxymethyl)glutathione dehydrogenase / alcohol dehydrogenase: CEW88_02405, CEW88_18445, CEW88_21805.
- Aldehyde <=> Fatty acid. Aldehyde + NAD+ + H2O <=> Fatty acid + NADH + H+ (R00631, EC 1.2.1.3). Catalysed by aldehyde dehydrogenase (NAD+): CEW88_12450, CEW88_13950, CEW88_14550, CEW88_16075, CEW88_19170, CEW88_21110.
- Fatty acid => omega-Hydroxy fatty acid. Fatty acid + Oxygen + 2 Reduced rubredoxin + 2 H+ <=> omega-Hydroxy fatty acid + 2 Oxidized rubredoxin + H2O (R01347, EC 1.14.15.3). Catalysed by alkane 1-monooxygenase: CEW88_14690.
- Oxidized rubredoxin => Reduced rubredoxin. 2 Reduced rubredoxin + NAD+ + H+ <=> 2 Oxidized rubredoxin + NADH (R02000, EC 1.18.1.3). Catalysed by 3-phenylpropionate/trans-cinnamate dioxygenase ferredoxin reductase component: CEW88_02070, CEW88_21390.
- Reduced rubredoxin + Alkane => Primary alcohol + Oxidized rubredoxin. Alkane + 2 Reduced rubredoxin + Oxygen + 2 H+ <=> 2 Oxidized rubredoxin + Primary alcohol + H2O (R02281, EC 1.14.15.3). Catalysed by alkane 1-monooxygenase: CEW88_14690.

[Modules complete in this genome]
- beta-Oxidation, acyl-CoA synthesis (M00086)
- beta-Oxidation (M00087)
